EMBL GEMs Afipia broomeae ATCC 49717: Alternate Carbon Metabolism
Organism: Afipia broomeae ATCC 49717
83 reactions and 82 genes.
The model file names no subsystems; reactions are grouped by the subsystem or pathway that their identifiers have in BiGG, VMH, KEGG or MetaCyc, so a group may be only a fragment of its pathway.

1. S-Propane-1,2-diol facilitated transport (12PPDt)
   (S)-Propane-1,2-diol [extracellular space] <-> (S)-Propane-1,2-diol [cytosol]

2. Lacaldehyde reductase (S-propane-1,2-diol forming) (LCARS), EC 1.1.1.77
   H+ + L-Lactaldehyde + NADH <-> (S)-Propane-1,2-diol + NAD+  (cytosol)
   Genes: WP_006019520.1

3. 2-dehydro-D-gluconate reductase (NADH) (2DGLCNRx)
   H+ + NADH + 2-Dehydro-D-gluconate -> D-Gluconate + NAD+  (cytosol)
   Genes: WP_006021085.1 or WP_006022387.1 or WP_006023517.1

4. 5-dehydro-D-gluconate reductase (5DGLCNR), EC 1.1.1.69
   5-Dehydro-D-gluconate + H+ + NADPH <-> D-Gluconate + NADP+  (cytosol)
   Genes: WP_006020417.1

5. Gluconokinase (GNK), EC 2.7.1.12
   ATP + D-Gluconate -> 6-Phospho-D-gluconate + ADP + H+  (cytosol)
   Genes: WP_006019225.1

6. 2-dehydro-D-gluconate reductase (NADPH) (2DGLCNRy), EC 1.1.1.215
   H+ + NADPH + 2-Dehydro-D-gluconate -> D-Gluconate + NADP+  (cytosol)
   Genes: WP_006021085.1 or WP_006022387.1 or WP_006023517.1

7. 2hh24dd hydratase (2HH24DDH1)
   H2O + 2-Hydroxyhepta-2-4-dienedioate -> 2,4-Dihydroxyhept-2-enedioate  (cytosol)

8. 2,4-dihydroxyhept-2-ene-1,7-dioic acid aldolase (DHEDAA), EC 4.1.2.52
   2,4-Dihydroxyhept-2-enedioate -> Pyruvate + Succinic semialdehyde  (cytosol)
   Genes: WP_041711320.1

9. Methylisocitrate lyase (MCITL2), EC 4.1.3.30
   Methylisocitrate <-> Pyruvate + Succinate  (cytosol)
   Genes: WP_006020978.1 or WP_006021007.1

10. Propanoyl-CoA: succinate CoA-transferase (PPCSCT), EC 2.8.3.1
   Propanoyl-CoA + Succinate -> Propionate (n-C3:0) + Succinyl-CoA  (cytosol)
   Genes: WP_081758646.1

11. Acetate-CoA ligase (ADP-forming) (ACCOAL), EC 6.2.1.13
   ATP + CoA + Propionate (n-C3:0) -> ADP + Phosphate + Propanoyl-CoA  (cytosol)
   Genes: WP_006023386.1

12. 2-methylcitrate synthase (MCITS), EC 2.3.3.5
   H2O + Oxaloacetate + Propanoyl-CoA -> 2-Methylcitrate + CoA + H+  (cytosol)

13. 2-methylcitrate dehydratase (MCITD), EC 4.2.1.79
   2-Methylcitrate -> Cis-2-Methylaconitate + H2O  (cytosol)

14. 2-methylisocitrate dehydratase (MICITDr), EC 4.2.1.99
   Cis-2-Methylaconitate + H2O <-> Methylisocitrate  (cytosol)
   Genes: WP_006023236.1

15. Phosphate acetyltransferase (PTA2), EC 2.3.1.8
   Phosphate + Propanoyl-CoA -> CoA + Propanoyl phosphate  (cytosol)

16. Propionate kinase (PPAKr), EC 2.7.2.15
   ADP + Propanoyl phosphate <-> ATP + Propionate (n-C3:0)  (cytosol)
   Genes: WP_006022528.1 or WP_006023060.1

17. Methylmalonyl-CoA mutase (MMM2), EC 5.4.99.2
   Succinyl-CoA -> (R)-Methylmalonyl-CoA  (cytosol)
   Genes: WP_006019802.1 and WP_006019804.1

18. Methylmalonyl-CoA epimerase (MME), EC 5.1.99.1
   (R)-Methylmalonyl-CoA <-> (S)-Methylmalonyl-CoA  (cytosol)
   Genes: WP_006020751.1 or WP_006022798.1

19. Arabinose-5-phosphate isomerase (A5PISO), EC 5.3.1.13
   D-Ribulose 5-phosphate <-> D-Arabinose 5-phosphate  (cytosol)
   Genes: WP_006018875.1

20. N-acetylmuramate 6-phosphate hydrolase (ACM6PH), EC 4.2.1.126
   N-acetylmuramate 6-phosphate + H2O -> N-Acetyl-D-glucosamine 6-phosphate + D-Lactate  (cytosol)

21. Alcohol dehydrogenase (glycerol) (ALCD19), EC 1.1.1.72
   D-Glyceraldehyde + H+ + NADH <-> Glycerol + NAD+  (cytosol)
   Genes: WP_006019520.1 or WP_006020986.1

22. Glycerol dehydrogenase (GLYCDx), EC 1.1.1.6
   Glycerol + NAD+ -> Dihydroxyacetone + H+ + NADH  (cytosol)
   Genes: WP_006019448.1

23. Glycerol kinase (GLYK), EC 2.7.1.30
   ATP + Glycerol -> ADP + Glycerol 3-phosphate + H+  (cytosol)
   Genes: WP_006022759.1

24. Glycerol-3-phosphate dehydrogenase (NADP) (G3PD2), EC 1.1.1.94
   Glycerol 3-phosphate + NADP+ <-> Dihydroxyacetone phosphate + H+ + NADPH  (cytosol)
   Genes: WP_006023390.1

25. Alkaline phosphatase (ALKP), EC 3.1.3.2
   Dihydroxyacetone phosphate + H2O -> Dihydroxyacetone + Phosphate  (cytosol)
   Genes: WP_041713424.1

26. Tagatose-bisphosphate aldolase (TGBPA), EC 4.1.2.40
   D-Tagatose 1,6-biphosphate <-> Dihydroxyacetone phosphate + Glyceraldehyde 3-phosphate  (cytosol)

27. Alcohol dehydrogenase (butanol) (ALCD4), EC 1.1.1, 1.1.1.-
   NAD+ + Butanol <-> Butanal + H+ + NADH  (cytosol)
   Genes: WP_006019361.1 or WP_006019520.1

28. Aldehyde dehydrogenase (butanal, NAD) (ALDD4)
   Butanal + H2O + NAD+ -> Butyrate (n-C4:0) + 2 H+ + NADH  (cytosol)
   Genes: WP_085947396.1

29. Allantoate amidohydrolase (ALLTAMH), EC 3.5.3.9
   Allantoate + 2 H+ + 2 H2O -> CO2 + 2 Ammonium + (-)-Ureidoglycolate  (cytosol)

30. L-fucose isomerase (ARABDI), EC 5.3.1.3
   D Arabinose <-> D-Ribulose  (cytosol)
   Genes: WP_041712702.1

31. L-arabinose isomerase (ARAI), EC 5.3.1.4
   L-Arabinose <-> L-Ribulose  (cytosol)

32. L-ribulokinase (L-ribulose) (RBK_L1), EC 2.7.1.16
   ATP + L-Ribulose -> ADP + H+ + L-Ribulose 5-phosphate  (cytosol)

33. L-ribulose-phosphate 4-epimerase (RBP4E), EC 5.1.3.4
   L-Ribulose 5-phosphate <-> D-Xylulose 5-phosphate  (cytosol)
   Genes: WP_006019392.1 or WP_006019393.1

34. 3,5-cyclic-nucleotide phosphodiesterase (CDGUNPD)
   H2O + Cyclic diguanosine monophosphate -> H+ + 5-Phosphoguanylyl(3->5)guanosine  (cytosol)
   Genes: WP_006020100.1 or WP_006021233.1 or WP_006022000.1 or WP_006022015.1 or WP_006022040.1 or WP_006022373.1 or WP_006022575.1 or WP_041713189.1

35. Cytidine hydrolase (CYTDH), EC 3.2.2.8
   Cytidine + H2O -> Cytosine + D-Ribose  (cytosol)

36. Ribokinase (RBK), EC 2.7.1.15
   ATP + D-Ribose -> ADP + H+ + Alpha-D-Ribose 5-phosphate  (cytosol)
   Genes: WP_006022338.1 or WP_006023551.1

37. 2-dehydro-3-deoxygluconokinase (DDGLK), EC 2.7.1.45
   2-Dehydro-3-deoxy-D-gluconate + ATP -> 2-Dehydro-3-deoxy-D-gluconate 6-phosphate + ADP + H+  (cytosol)
   Genes: WP_006019748.1

38. Deoxyribokinase (DRBK), EC 2.7.1.15
   ATP + Deoxyribose -> 2-Deoxy-D-ribose 5-phosphate + ADP + H+  (cytosol)
   Genes: WP_006022338.1

39. Deoxyribose-phosphate aldolase (DRPA), EC 4.1.2.4
   2-Deoxy-D-ribose 5-phosphate -> Acetaldehyde + Glyceraldehyde 3-phosphate  (cytosol)

40. Aldehyde dehydrogenase (acetaldehyde, NAD) (ALDD2x), EC 1.2.1.5
   Acetaldehyde + H2O + NAD+ -> Acetate + 2 H+ + NADH  (cytosol)
   Genes: WP_006019364.1 or WP_006021920.1 or WP_006022843.1 or WP_085947396.1

41. D(-)-tartrate dehydratase (DTARTD), EC 4.2.1.81
   D-tartrate -> H2O + Oxaloacetate  (cytosol)
   Genes: WP_006018979.1 or WP_006021397.1

42. Glycerol-2-phosphate phosphatase (G2PP), EC 3.1.3.19
   Glycerol 2-phosphate + H2O -> Glycerol + Phosphate  (cytosol)
   Genes: WP_006022293.1

43. Galactarate dehydratase (GALCTD), EC 4.2.1.42
   D-Galactarate -> 5-Dehydro-4-deoxy-D-glucarate + H2O  (cytosol)
   Genes: WP_006019735.1

44. 5-dehydro-4-deoxyglucarate aldolase (GLCRAL), EC 4.1.2.20
   5-Dehydro-4-deoxy-D-glucarate -> 2-Hydroxy-3-oxopropanoate + Pyruvate  (cytosol)
   Genes: WP_041711320.1

45. Hydroxypyruvate isomerase (HPYRI), EC 5.3.1.22
   Hydroxypyruvate <-> 2-Hydroxy-3-oxopropanoate  (cytosol)
   Genes: WP_006020174.1 or WP_006021825.1

46. Tartronate semialdehyde reductase (TRSARr), EC 1.1.1.60
   2-Hydroxy-3-oxopropanoate + H+ + NADH <-> (R)-Glycerate + NAD+  (cytosol)
   Genes: WP_006019575.1 or WP_006020008.1 or WP_006020173.1 or WP_006021826.1

47. Galactitol-1-phosphate dehydrogenase (GLTPD), EC 1.1.1.251, 1.1.1.
   Galactitol 1-phosphate + NAD+ <-> H+ + NADH + D-Tagatose 6-phosphate  (cytosol)

48. Phosphofructokinase (PFK_2), EC 2.7.1.56
   ATP + D-Tagatose 6-phosphate -> ADP + H+ + D-Tagatose 1,6-biphosphate  (cytosol)
   Genes: WP_006021982.1

49. Hexokinase (D-mannose:ATP) (HEX4), EC 2.7.1.7
   ATP + D-Mannose -> ADP + H+ + D-Mannose 6-phosphate  (cytosol)

50. Phosphomannomutase (PMANM), EC 5.4.2.8
   D-Mannose 1-phosphate <-> D-Mannose 6-phosphate  (cytosol)
   Genes: WP_006022340.1

51. Hydroxypyruvate reductase (NADH) (HPYRRx), EC 1.1.1.81
   H+ + Hydroxypyruvate + NADH -> (R)-Glycerate + NAD+  (cytosol)
   Genes: WP_006020117.1 or WP_006021085.1 or WP_006021940.1 or WP_006022387.1 or WP_006023517.1

52. Hydroxypyruvate reductase (NADPH) (HPYRRy), EC 1.1.1.81
   H+ + Hydroxypyruvate + NADPH -> (R)-Glycerate + NADP+  (cytosol)
   Genes: WP_006020117.1 or WP_006021085.1 or WP_006022387.1 or WP_006023517.1

53. Lactaldehyde dehydrogenase (LCADi), EC 1.2.1.22
   H2O + L-Lactaldehyde + NAD+ -> 2 H+ + L-Lactate + NADH  (cytosol)
   Genes: WP_006020986.1 or WP_085947396.1

54. Malate decarboxylating oxidoreductase (decarboxylating) (MALDDH), EC 1.1.1.83
   D-Malate + NAD+ -> CO2 + NADH + Pyruvate  (cytosol)
   Genes: WP_006020770.1 or WP_041711276.1

55. Maltodextrin glucosidase (maltoheptaose) (MLTG5), EC 3.2.1.20
   H2O + Maltoheptaose -> D-Glucose + Maltohexaose  (cytosol)
   Genes: WP_006020554.1

56. Xylose isomerase (XYLI2), EC 5.3.1.5
   D-Glucose <-> D-Fructose  (cytosol)

57. Hexokinase (D-fructose:ATP) (HEX7), EC 2.7.1.4
   ATP + D-Fructose -> ADP + D-Fructose 6-phosphate + H+  (cytosol)

58. Maltodextrin glucosidase (maltohexaose) (MLTG4), EC 3.2.1.20
   H2O + Maltohexaose -> D-Glucose + Maltopentaose  (cytosol)
   Genes: WP_006020554.1

59. Maltodextrin glucosidase (maltopentaose) (MLTG3), EC 3.2.1.74
   H2O + Maltopentaose -> D-Glucose + Maltotetraose  (cytosol)
   Genes: WP_006020554.1

60. Maltodextrin glucosidase (maltotetraose) (MLTG2)
   H2O + Maltotetraose -> D-Glucose + Maltotriose  (cytosol)
   Genes: WP_006020554.1

61. Maltodextrin glucosidase (maltotriose) (MLTG1), EC 3.2.1.20
   H2O + Maltotriose -> D-Glucose + Maltose  (cytosol)
   Genes: WP_006020554.1

62. Maltose trehalose isomerase (MTI), EC 5.4.99.16
   Trehalose <-> Maltose  (cytosol)

63. Phenylacetate-CoA ligase (PACCOAL), EC 6.2.1.30
   ATP + CoA + Phenylacetic acid -> AMP + Phenylacetyl-CoA + Diphosphate  (cytosol)
   Genes: WP_006020138.1 or WP_006020453.1

64. Ring 1,2-phenylacetyl-CoA epoxidase (NADPH) (PACCOAE)
   H+ + NADPH + O2 + Phenylacetyl-CoA -> H2O + NADP+ + Ring 1,2-epoxyphenylacetyl-CoA  (cytosol)

65. Ring 1,2-epoxyphenylacetyl-CoA isomerase (oxepin-CoA forming) (REPHACCOAI)
   Ring 1,2-epoxyphenylacetyl-CoA <-> 2-oxepin-2(3H)-ylideneacetyl-CoA  (cytosol)
   Genes: WP_006020455.1

66. Oxepin-CoA hydrolase/ 3-oxo-5,6-dehydrosuberyl-CoA semialdehyde dehydrogenase (NADP+) (OXCOAHDH)
   2-oxepin-2(3H)-ylideneacetyl-CoA + 2 H2O + NADP+ -> 3-oxo-5,6-dehydrosuberyl-CoA + 2 H+ + NADPH  (cytosol)
   Genes: WP_006020451.1

67. 3-oxo-5,6-dehydrosuberyl-CoA thiolase (OXDHCOAT), EC 2.3.1.223
   3-oxo-5,6-dehydrosuberyl-CoA + CoA -> 2,3-dehydroadipyl-CoA + Acetyl-CoA  (cytosol)
   Genes: WP_006020455.1 and WP_006022800.1

68. 2,3-dehydroadipyl-CoA hydratase (DHACOAH), EC 4.2.1.17
   2,3-dehydroadipyl-CoA + H2O <-> (3S)-3-Hydroxyadipyl-CoA  (cytosol)
   Genes: WP_006018950.1 or WP_006020800.1

69. 3-hydroxyadipyl-CoA dehydrogenase (NAD+) (HADPCOADH3), EC 1.1.1.35
   (3S)-3-Hydroxyadipyl-CoA + NAD+ <-> H+ + NADH + 3-Oxoadipyl-CoA  (cytosol)

70. Phosphoglycolate phosphatase (PGLYCP), EC 3.1.3.18
   2-Phosphoglycolate + H2O -> Glycolate + Phosphate  (cytosol)
   Genes: WP_006020016.1 or WP_006023543.1

71. Glycolate oxidase (GLYCTO2)
   Glycolate + Ubiquinone-8 -> Glyoxylate + Ubiquinol-8  (cytosol)
   Genes: (WP_006018755.1 and WP_006022251.1) or (WP_006018755.1 and WP_006018756.1 and WP_006022251.1)

72. Glycolate oxidase (GLYCTO3)
   Glycolate + Menaquinone 8 -> Glyoxylate + Menaquinol 8  (cytosol)
   Genes: (WP_006018755.1 and WP_006022251.1) or (WP_006018755.1 and WP_006018756.1 and WP_006022251.1)

73. Glycolate oxidase (GLYCTO4)
   2-Demethylmenaquinone 8 + Glycolate -> 2-Demethylmenaquinol 8 + Glyoxylate  (cytosol)
   Genes: (WP_006018755.1 and WP_006022251.1) or (WP_006018755.1 and WP_006018756.1 and WP_006022251.1)

74. Phosphoglucomutase (PGMT), EC 5.4.2.5
   D-Glucose 1-phosphate <-> D-Glucose 6-phosphate  (cytosol)
   Genes: WP_006021948.1 or WP_006023543.1

75. Alpha,alpha-trehalose-phosphate synthase (UDP-forming) (TRE6PS), EC 2.4.1.15
   D-Glucose 6-phosphate + UDPglucose -> H+ + Alpha,alpha'-Trehalose 6-phosphate + UDP  (cytosol)
   Genes: WP_006023058.1

76. Trehalose-phosphatase (TRE6PP), EC 3.1.3.12
   H2O + Alpha,alpha'-Trehalose 6-phosphate -> Phosphate + Trehalose  (cytosol)
   Genes: WP_006023058.1 or WP_006023060.1

77. Sucrose hydrolyzing enzyme (SUCR), EC 3.2.1.48
   H2O + Sucrose -> D-Fructose + D-Glucose  (cytosol)
   Genes: WP_006020554.1

78. UDPglucose 4-epimerase (UDPG4E), EC 5.1.3.2
   UDPglucose <-> UDPgalactose  (cytosol)
   Genes: WP_006021527.1 or WP_006021536.1 or WP_041710996.1 or WP_041712795.1 or WP_083875196.1

79. Uridine hydrolase (URIH), EC 3.2.2.3
   H2O + Uridine -> D-Ribose + Uracil  (cytosol)

80. Xylose isomerase (XYLI1), EC 5.3.1.5
   D-Xylose <-> D-Xylulose  (cytosol)

81. Xylulokinase (XYLK), EC 2.7.1.17
   ATP + D-Xylulose -> ADP + H+ + D-Xylulose 5-phosphate  (cytosol)
   Genes: WP_006019442.1

82. Formyl-CoA Transferase (FORCT), EC 2.8.3.16
   Formyl-CoA + Oxalate <-> Formate + Oxalyl-CoA  (cytosol)
   Genes: WP_006021819.1

83. Oxalyl-CoA decarboxylase (OXCDC), EC 4.1.1.8
   H+ + Oxalyl-CoA -> CO2 + Formyl-CoA  (cytosol)
   Genes: WP_006021820.1

Genes: WP_006021085.1, WP_006022387.1, WP_006023517.1, WP_006020417.1, WP_006018875.1, WP_006023386.1, WP_006019520.1, WP_006020986.1, WP_006019361.1, WP_006019364.1, WP_006021920.1, WP_006022843.1, WP_085947396.1, WP_041713424.1, WP_041712702.1, WP_006020100.1, WP_006021233.1, WP_006022000.1, WP_006022015.1, WP_006022040.1, WP_006022373.1, WP_006022575.1, WP_041713189.1, WP_006019748.1, WP_006018950.1, WP_006020800.1, WP_041711320.1, WP_006022338.1, WP_006018979.1, WP_006021397.1, WP_006021819.1, WP_006022293.1, WP_006023390.1, WP_006019735.1, WP_006019448.1, WP_006018755.1, WP_006022251.1, WP_006018756.1, WP_006022759.1, WP_006019225.1, WP_006020174.1, WP_006021825.1, WP_006020117.1, WP_006021940.1, WP_006020770.1, WP_041711276.1, WP_006020978.1, WP_006021007.1, WP_006023236.1, WP_006020554.1, WP_006020751.1, WP_006022798.1, WP_006019802.1, WP_006019804.1, WP_006021820.1, WP_006020451.1, WP_006020455.1, WP_006022800.1, WP_006020138.1, WP_006020453.1, WP_006021982.1, WP_006020016.1, WP_006023543.1, WP_006021948.1, WP_006022340.1, WP_006022528.1, WP_006023060.1, WP_081758646.1, WP_006023551.1, WP_006019392.1, WP_006019393.1, WP_006023058.1, WP_006019575.1, WP_006020008.1, WP_006020173.1, WP_006021826.1, WP_006021527.1, WP_006021536.1, WP_041710996.1, WP_041712795.1, WP_083875196.1, WP_006019442.1